# Vesicle trafficking > post-Golgi trafficking > clathrin coated vesicle (CCV) machinery > AP-4 vacuole cargo adaptor complex > medium subunit mu (AP4M)

Organism: Salvia bowleyana
Source: MapMan bin assignment (PLAZA 5.0)

Genes assigned to this bin (1):
- SalBow3G1949

Identifier: 22.3.1.5.3
Parent bin: Vesicle trafficking > post-Golgi trafficking > clathrin coated vesicle (CCV) machinery > AP-4 vacuole cargo adaptor complex
